Carbohydrate-active enzymes of one genome, by CAZy family (locus or protein name [GenBank protein]).
Glycoside Hydrolases (GH) in 46 proteins; GlycosylTransferases (GT) in 43 proteins; Carbohydrate Esterases (CE) in 3 proteins; Carbohydrate-Binding Modules (CBM) in 12 proteins

GH1 (2): AV36_20640 [AHU51054.1]; AV36_16510 [AHU50352.1]
GH3 (2): AV36_10635 [AHU49353.1]; AV36_12205 [AHU49624.1]
GH4 (2): AV36_09975 [AHU49240.1]; AV36_23510 [AHU51517.1]
GH8 (1): AV36_19705 [AHU50896.1]
GH13 (4): AV36_06065 [AHU48563.1]; AV36_24245 [AHU51646.1]; AV36_20000 (MalS) [AHU50946.1]; AV36_08660 [AHU49005.1]
GH18+CBM5 (1): AV36_00095 [AHU47563.1]
GH19 (1): AV36_06715 (fragment) [AHU48674.1]
GH19+CBM73 (1): AV36_01355 [AHU47782.1]
GH23 (5): AV36_14480 [AHU50000.1]; AV36_25040 [AHU51766.1]; AV36_15515 [AHU50175.1]; AV36_07160 (EmtA) [AHU48748.1]; AV36_16890 (MltC) [AHU50414.1]
GH23+CBM50+CBM50 (1): AV36_01485 (MltD) [AHU47803.1]
GH24 (2): AV36_19630 (fragment) [AHU50884.1]; AV36_06625 [AHU48661.1]
GH31 (3): AV36_21985 [AHU51269.1]; AV36_20470 [AHU51032.1]; AV36_00230 [AHU47586.1]
GH33 (1): AV36_10385 [AHU49313.1]
GH37 (2): AV36_19620 (TreF) [AHU50882.1]; AV36_07175 (TreA) [AHU48751.1]
GH43 (1): AV36_00870 [AHU47695.1]
GH73 (2): AV36_10790 (FlgJ) [AHU49380.1]; AV36_19990 [AHU50945.1]
GH77 (1): AV36_19145 (MalQ) [AHU50795.1]
GH102 (1): AV36_16150 (MltA) [AHU50290.1]
GH103 (1): AV36_15260 [AHU50127.1]
GH105 (1): AV36_06350 [AHU48610.1]
GH108 (2): AV36_00085 [AHU47561.1]; AV36_08115 [AHU48906.1]
GH127 (1): AV36_20080 [AHU50961.1]
GH186 (2): AV36_10970 (MdoG) [AHU49412.1]; AV36_08305 (MdoD) [AHU48940.1]
GHnc (1): AV36_20760 [AHU51073.1]
GT1 (1): AV36_14915 [AHU50074.1]
GT2 (10): AV36_10965 [AHU49411.1]; AV36_19715 (BcsA) [AHU50898.1]; AV36_20250 [AHU50991.1]; AV36_12875 [AHU49737.1]; AV36_02995 [AHU48066.1]; AV36_11780 [AHU49546.1]; AV36_11930 [AHU49575.1]; AV36_11770 [AHU49544.1]; AV36_11910 [AHU49571.1]; AV36_13440 (short fragment) [AHU49833.1]
GT4 (6): AV36_20310 [AHU51003.1]; AV36_20325 [AHU51006.1]; AV36_11855 [AHU49560.1]; AV36_11775 [AHU49545.1]; AV36_20285 [AHU50998.1]; AV36_11885 [AHU49566.1]
GT5 (1): AV36_19250 (GlgA) [AHU50816.1]
GT8 (2): AV36_20300 [AHU51001.1]; AV36_20305 [AHU51002.1]
GT9 (3): AV36_20330 [AHU51007.1]; AV36_20270 [AHU50995.1]; AV36_20275 [AHU50996.1]
GT19 (1): AV36_01335 (LpxB) [AHU47778.1]
GT20 (1): AV36_06255 [AHU48594.1]
GT26 (1): AV36_21465 [AHU51192.1]
GT28 (1): AV36_00750 (MurG) [AHU47673.1]
GT30 (1): AV36_20335 [AHU51008.1]
GT35 (2): AV36_19245 [AHU50815.1]; AV36_19150 [AHU50796.1]
GT51 (4): AV36_01120 (MrcB) [AHU47738.1]; AV36_19030 (MrcA) [AHU50775.1]; AV36_18080 (MtgA) [AHU50616.1]; AV36_14265 [AHU49964.1]
GT56 (1): AV36_21455 [AHU51190.1]
GT73 (1): AV36_20290 [AHU50999.1]
GT83 (1): AV36_12890 (ArnT) [AHU49740.1]
GT119 (2): AV36_00745 [AHU47672.1]; AV36_03410 [AHU48139.1]
GT120 (1): AV36_21460 [AHU51191.1]
GT121 (1): AV36_20280 [AHU50997.1]
GTnc (2): AV36_11920 [AHU49573.1]; AV36_22785 [AHU51399.1]
CE8 (1): AV36_04195 [AHU48259.1]
CE9 (1): AV36_03665 (NagA) [AHU48175.1]
CE11 (1): AV36_00780 (LpxC) [AHU47679.1]
CBM34+GH13 (1): AV36_02160 [AHU47917.1]
CBM48+GH13 (4): AV36_08665 [AHU49006.1]; AV36_08655 [AHU49004.1]; AV36_19260 [AHU50818.1]; AV36_19265 [AHU50819.1]
CBM50 (4): AV36_15760 (NlpD) [AHU50221.1]; AV36_16435 [AHU50338.1]; AV36_06460 [AHU48631.1]; AV36_15035 [AHU50094.1]

The entry described above is Salmonella enterica subsp. enterica serovar Enteritidis str. EC20120968.